Pathway: Terpenoid backbone biosynthesis - Methanosphaerula palustris
KEGG pathway mpl00900
Organism: Methanosphaerula palustris (Prokaryotes > Archaea > Methanobacteriota > Methanosphaerula)
Genes are placed on KEGG's reference pathway by orthology. The organism may not use every step.
Class: Metabolism > Metabolism of terpenoids and polyketides

C5 isoprenoid biosynthesis, mevalonate pathway, archaea (module M00849, complete in this genome):
1. Acetyl-CoA <=> Acetoacetyl-CoA. 2 Acetyl-CoA <=> CoA + Acetoacetyl-CoA (R00238, EC 2.3.1.9). Catalysed by acetyl-CoA C-acetyltransferase: Mpal_2509.
2. Acetoacetyl-CoA + Acetyl-CoA => (S)-3-Hydroxy-3-methylglutaryl-CoA. (S)-3-Hydroxy-3-methylglutaryl-CoA + CoA <=> Acetyl-CoA + H2O + Acetoacetyl-CoA (R01978, EC 2.3.3.10). Catalysed by hydroxymethylglutaryl-CoA synthase: Mpal_2510.
3. (S)-3-Hydroxy-3-methylglutaryl-CoA => (R)-Mevalonate. (R)-Mevalonate + CoA + 2 NADP+ <=> (S)-3-Hydroxy-3-methylglutaryl-CoA + 2 NADPH + 2 H+ (R02082, EC 1.1.1.34). Catalysed by hydroxymethylglutaryl-CoA reductase (NADPH): Mpal_2647.
4. (R)-Mevalonate => (R)-5-Phosphomevalonate. ATP + (R)-Mevalonate <=> ADP + (R)-5-Phosphomevalonate (R02245, EC 2.7.1.36). Catalysed by mevalonate kinase: Mpal_2376.
5. (R)-5-Phosphomevalonate => trans-Anhydromevalonate 5-phosphate. (R)-5-Phosphomevalonate <=> trans-Anhydromevalonate 5-phosphate + H2O (R12894, EC 4.2.1.182). Catalysed by phosphomecalonate degydratase small subunit: Mpal_0506; phosphomecalonate degydratase large subunit: Mpal_0511.
6. trans-Anhydromevalonate 5-phosphate => Isopentenyl phosphate. trans-Anhydromevalonate 5-phosphate <=> Isopentenyl phosphate + CO2 (R12895, EC 4.1.1.126). Catalysed by flavin prenyltransferase: Mpal_0509; anhydromevalonate phosphate decarboxylase: Mpal_0510.
7. From the product of step 3: (R)-Mevalonate => (R)-Mevalonate 3-phosphate. Reaction R10779. No gene is listed for this step.
8. (R)-Mevalonate 3-phosphate => (R)-Mevalonate 3,5-bisphosphate. Reaction R10780. No gene is listed for this step.
9. (R)-Mevalonate 3,5-bisphosphate => Isopentenyl phosphate. Reaction R10781. No gene is listed for this step.
10. Isopentenyl phosphate => Isopentenyl diphosphate. ATP + Isopentenyl phosphate <=> ADP + Isopentenyl diphosphate (R10093, EC 2.7.4.26). Catalysed by isopentenyl phosphate kinase: Mpal_2375.
11. Isopentenyl diphosphate <=> Dimethylallyl diphosphate (R01123, EC 5.3.3.2). Catalysed by isopentenyl-diphosphate Delta-isomerase: Mpal_2374.

C10-C20 isoprenoid biosynthesis, bacteria (module M00364, complete in this genome):
1. Dimethylallyl diphosphate + Isopentenyl diphosphate => Geranyl diphosphate. Dimethylallyl diphosphate + Isopentenyl diphosphate <=> Diphosphate + Geranyl diphosphate (R01658, EC 2.5.1.1). Catalysed by geranylgeranyl diphosphate synthase, type I: Mpal_2372.
2. Geranyl diphosphate + Isopentenyl diphosphate => trans,trans-Farnesyl diphosphate. Geranyl diphosphate + Isopentenyl diphosphate <=> Diphosphate + trans,trans-Farnesyl diphosphate (R02003, EC 2.5.1.10). Catalysed by geranylgeranyl diphosphate synthase, type I: Mpal_2372.
3. trans,trans-Farnesyl diphosphate + Isopentenyl diphosphate => Geranylgeranyl diphosphate. trans,trans-Farnesyl diphosphate + Isopentenyl diphosphate <=> Diphosphate + Geranylgeranyl diphosphate (R02061, EC 2.5.1.29). Catalysed by geranylgeranyl diphosphate synthase, type I: Mpal_2372.

Further reactions:
trans,trans-Farnesyl diphosphate => di-trans,poly-cis-Undecaprenyl diphosphate. trans,trans-Farnesyl diphosphate + 8 Isopentenyl diphosphate <=> di-trans,poly-cis-Undecaprenyl diphosphate + 8 Diphosphate (R06447, EC 2.5.1.31). Catalysed by undecaprenyl diphosphate synthase: Mpal_0111.
Geranylgeranyl diphosphate => tritrans,heptacis-Undecaprenyl diphosphate. Geranylgeranyl diphosphate + 7 Isopentenyl diphosphate <=> 7 Diphosphate + tritrans,heptacis-Undecaprenyl diphosphate (R09730, EC 2.5.1.89). Catalysed by tritrans,polycis-undecaprenyl-diphosphate synthase [geranylgeranyl-diphosphate specific]: Mpal_0107.

Modules complete in this genome:
C10-C20 isoprenoid biosynthesis, bacteria (M00364)
C10-C20 isoprenoid biosynthesis, archaea (M00365)
C5 isoprenoid biosynthesis, mevalonate pathway, archaea (M00849)
